Organism: Occallatibacter riparius DSM 25168, genome GCF_025264625.1 (Acidobacteriota); 37 of 67 orthologous groups of one pathway present.

- DusA, tRNA-dihydrouridine synthase (COG0042; EC 1.3.1.91): MOP44_RS18430 (WP_260796676.1, 405 aa)
  (1) 5,6-dihydrouridine(20) in tRNA + NADP(+) = uridine(20) in tRNA + NADPH + H(+). (2) 5,6-dihydrouridine(20) in tRNA + NAD(+) = uridine(20) in tRNA + NADH + H(+)
- MiaA, tRNA A37 N6-isopentenylltransferase MiaA (COG0324; EC 2.5.1.75): MOP44_RS08645 (WP_260795634.1, 383 aa)
  adenosine(37) in tRNA + dimethylallyl diphosphate = N(6)-dimethylallyladenosine(37) in tRNA + diphosphate
- MiaB, tRNA A37 methylthiotransferase MiaB (COG0621; EC 2.8.4.3): MOP44_RS10820 (WP_260796047.1, 461 aa), MOP44_RS19065 (WP_260791838.1, 511 aa), MOP44_RS21440 (WP_260792445.1, 439 aa)
  N(6)-dimethylallyladenosine(37) in tRNA + (sulfur carrier)-SH + AH2 + 2 S-adenosyl-L-methionine = 2-methylsulfanyl-N(6)-dimethylallyladenosine(37) in tRNA + (sulfur carrier)-H + 5'-deoxyadenosine + L-methionine + A + S-adenosyl-L-homocysteine + 2 H(+)
- TsaB, tRNA A37 threonylcarbamoyladenosine modification protein TsaB (COG1214): MOP44_RS12685 (WP_260796404.1, 226 aa)
- TsaC, tRNA A37 threonylcarbamoyladenosine synthetase subunit TsaC/SUA5/YrdC (COG0009; EC 2.7.7.87): MOP44_RS16810 (WP_260791373.1, 350 aa), MOP44_RS21725 (WP_260792500.1, 214 aa)
  L-threonine + hydrogencarbonate + ATP = L-threonylcarbamoyladenylate + diphosphate + H2O
- TsaD, tRNA A37 threonylcarbamoyltransferase TsaD (COG0533; EC 2.3.1.234): MOP44_RS06035 (WP_260795042.1, 396 aa)
  L-threonylcarbamoyladenylate + adenosine(37) in tRNA = N(6)-L-threonylcarbamoyladenosine(37) in tRNA + AMP + H(+)
- TsaE, tRNA A37 threonylcarbamoyladenosine biosynthesis protein TsaE (COG0802): MOP44_RS12585 (WP_260796385.1, 159 aa)
- TrmD, tRNA G37 N-methylase TrmD (COG0336; EC 2.1.1.228): MOP44_RS13230 (WP_260796509.1, 283 aa)
  guanosine(37) in tRNA + S-adenosyl-L-methionine = N(1)-methylguanosine(37) in tRNA + S-adenosyl-L-homocysteine + H(+)
- MnmA, tRNA U34 2-thiouridine synthase MnmA/TrmU, contains the PP-loop ATPase domain (COG0482; EC 2.8.1.13): MOP44_RS13715 (WP_260796604.1, 373 aa)
  S-sulfanyl-L-cysteinyl-[protein] + uridine(34) in tRNA + AH2 + ATP = 2-thiouridine(34) in tRNA + L-cysteinyl-[protein] + A + AMP + diphosphate + H(+)
- MnmE, tRNA U34 5-carboxymethylaminomethyl modifying GTPase MnmE/TrmE (COG0486): MOP44_RS08080 (WP_260795504.1, 466 aa)
- MnmG, tRNA U34 5-carboxymethylaminomethyl modifying enzyme MnmG/GidA (COG0445): MOP44_RS11175 (WP_260796117.1, 689 aa)
- PcnB, tRNA nucleotidyltransferase/poly(A) polymerase (COG0617; EC 2.7.7.72): MOP44_RS06040 (WP_260795043.1, 481 aa), MOP44_RS23115 (WP_260792769.1, 666 aa)
  a tRNA precursor + 2 CTP + ATP = a tRNA with a 3' CCA end + 3 diphosphate
- QueA, S-adenosylmethionine:tRNA-ribosyltransferase-isomerase (queuine synthetase) (COG0809; EC 2.4.99.17): MOP44_RS22470 (WP_260796692.1, 355 aa)
  7-aminomethyl-7-carbaguanosine(34) in tRNA + S-adenosyl-L-methionine = epoxyqueuosine(34) in tRNA + adenine + L-methionine + 2 H(+)
- QueC, 7-cyano-7-deazaguanine synthase (queuosine biosynthesis) (COG0603; EC 6.3.4.20): MOP44_RS04200 (WP_260794659.1, 198 aa), MOP44_RS24195 (WP_260792980.1, 238 aa)
  7-carboxy-7-carbaguanine + NH4(+) + 2 ATP = 7-cyano-7-carbaguanine + 2 AMP + 2 diphosphate + 2 H(+)
- QueD, 6-pyruvoyl-tetrahydropterin synthase (COG0720; EC 4.1.2.50): MOP44_RS03350 (WP_260794487.1, 125 aa), MOP44_RS23290 (WP_260792802.1, 142 aa), MOP44_RS23295 (WP_260792803.1, 153 aa), MOP44_RS24185 (WP_313901079.1, 120 aa)
  7,8-dihydroneopterin 3'-triphosphate + H2O = 6-carboxy-5,6,7,8-tetrahydropterin + triphosphate + acetaldehyde + 2 H(+)
- QueE, 7-carboxy-7-deazaguanine synthase NrdG/QueE (COG0602; EC:4.3.99.3): MOP44_RS24190 (WP_260792979.1, 212 aa)
  6-carboxy-5,6,7,8-tetrahydropterin + H(+) = 7-carboxy-7-carbaguanine + NH4(+)
- QueFC, NADPH-dependent 7-cyano-7-deazaguanine reductase QueF, C-terminal domain (COG0780; EC 1.7.1.13): MOP44_RS15080 (WP_260790853.1, 133 aa)
  7-aminomethyl-7-carbaguanine + 2 NADP(+) = 7-cyano-7-carbaguanine + 2 NADPH + 3 H(+)
- QueG, Epoxyqueuosine reductase QueG (queuosine biosynthesis) (COG1600; EC 1.17.99.6): MOP44_RS19575 (WP_260791946.1, 394 aa)
  epoxyqueuosine(34) in tRNA + AH2 = queuosine(34) in tRNA + A + H2O
- SpoU, tRNA G18 (ribose-2'-O)-methylase SpoU (COG0566; EC 2.1.1.34): MOP44_RS03375 (WP_260794492.1, 267 aa), MOP44_RS21730 (WP_260792501.1, 279 aa)
  guanosine(18) in tRNA + S-adenosyl-L-methionine = 2'-O-methylguanosine(18) in tRNA + S-adenosyl-L-homocysteine + H(+)
- TadA, tRNA(Arg) A34 adenosine deaminase TadA (COG0590; EC 3.5.4.33): MOP44_RS20590 (WP_260792279.1, 185 aa), MOP44_RS22005 (WP_260792555.1, 150 aa), MOP44_RS24360 (WP_260793026.1, 150 aa)
  adenosine(34) in tRNA + H2O + H(+) = inosine(34) in tRNA + NH4(+)
- RluF, tRNA(Tyr)-35 pseudouridylate synthase RluF (COG1187): MOP44_RS08570 (WP_260795618.1, 875 aa)
- Tgt, Queuine/archaeosine tRNA-ribosyltransferase (COG0343; EC 2.4.2.29): MOP44_RS09235 (WP_260795751.1, 369 aa)
  7-aminomethyl-7-carbaguanine + guanosine(34) in tRNA = 7-aminomethyl-7-carbaguanosine(34) in tRNA + guanine
- TilS, tRNA(Ile)-lysidine synthase TilS/MesJ or tRNA-C32 2-thiocytidine synthase TtcA (COG0037; EC 6.3.4.19;EC 2.8.1.-): MOP44_RS27870 (WP_313901067.1, 452 aa)
  cytidine(34) in tRNA(Ile2) + L-lysine + ATP = lysidine(34) in tRNA(Ile2) + AMP + diphosphate + H(+)
- TmcA, tRNA(Met) C34 N-acetyltransferase TmcA (COG1444; EC 2.3.1.193): MOP44_RS09270 (WP_260795758.1, 160 aa)
  cytidine(34) in elongator tRNA(Met) + acetyl-CoA + ATP + H2O = N(4)-acetylcytidine(34) in elongator tRNA(Met) + ADP + phosphate + CoA + H(+)
- Trm4, tRNA-C34 or C48 C5-methylase Trm4/Trm9 (COG0144; EC:2.1.1.229;EC 2.1.1.-): MOP44_RS12385 (WP_260796346.1, 438 aa)
  5-(carboxymethyl)uridine(34) in tRNA + S-adenosyl-L-methionine = 5-(2-methoxy-2-oxoethyl)uridine(34) in tRNA + S-adenosyl-L-homocysteine
- TrmA, tRNA/tmRNA/rRNA uracil-C5-methylase, TrmA/RlmC/RlmD family (COG2265; EC 2.1.1.35;EC 2.1.1.189;EC 2.1.1.190): MOP44_RS06265 (WP_260795093.1, 306 aa), MOP44_RS12500 (WP_260796369.1, 460 aa)
  uridine(54) in tRNA + S-adenosyl-L-methionine = 5-methyluridine(54) in tRNA + S-adenosyl-L-homocysteine + H(+); uridine(747) in 23S rRNA + S-adenosyl-L-methionine = 5-methyluridine(747) in 23S rRNA + S-adenosyl-L-homocysteine + H(+); uridine(1939) in 23S rRNA + S-adenosyl-L-methionine = 5-methyluridine(1939) in 23S rRNA + S-adenosyl-L-homocysteine + H(+)
- TrmFO, Folate-dependent tRNA-U54 methylase TrmFO/GidA (COG1206; EC 2.1.1.74): MOP44_RS01430 (WP_260794112.1, 452 aa)
  (1) uridine(54) in tRNA + (6R)-5,10-methylene-5,6,7,8-tetrahydrofolate + NADH + H(+) = 5-methyluridine(54) in tRNA + (6S)-5,6,7,8-tetrahydrofolate + NAD(+). (2) uridine(54) in tRNA + (6R)-5,10-methylene-5,6,7,8-tetrahydrofolate + NADPH + H(+) = 5-methyluridine(54) in tRNA + (6S)-5,6,7,8-tetrahydrofolate + NADP(+)
- TrmJ, tRNA-C32,U32 (ribose-2'-O)-methylase TrmJ or a related methyltransferase (COG0565; EC 2.1.1.200): MOP44_RS27130 (WP_260793698.1, 250 aa)
  (1) cytidine(32) in tRNA + S-adenosyl-L-methionine = 2'-O-methylcytidine(32) in tRNA + S-adenosyl-L-homocysteine + H(+). (2) uridine(32) in tRNA + S-adenosyl-L-methionine = 2'-O-methyluridine(32) in tRNA + S-adenosyl-L-homocysteine + H(+)
- CmoB, tRNA-U34 carboxymethyltransferase CmoB (COG0500; EC 2.5.1.-): MOP44_RS13805 (WP_260790477.1, 357 aa)
- CmoM, tRNA-U34 5-carboxymethoxyuridine methylase CmoM (COG2227; EC:2.1.1.-): MOP44_RS04985 (WP_260794809.1, 327 aa), MOP44_RS06185 (WP_260795075.1, 627 aa), MOP44_RS08675 (WP_260795641.1, 459 aa), MOP44_RS13355 (WP_260796533.1, 201 aa), MOP44_RS13650 (WP_260796592.1, 263 aa), MOP44_RS15730 (WP_260791037.1, 268 aa), MOP44_RS22260 (WP_260792604.1, 264 aa), MOP44_RS27370 (WP_260793745.1, 270 aa)
- TapT, tRNA-U47 aminocarboxypropyltransferase TapT (COG1187; EC:2.5.1.25): MOP44_RS08570 (WP_260795618.1, 875 aa)
  a uridine in tRNA + S-adenosyl-L-methionine = a 3-[(3S)-3-amino-3-carboxypropyl]uridine in tRNA + S-methyl-5'-thioadenosine + H(+)
- TrmN6, tRNA1(Val) A37 N6-methylase TrmN6 (COG4123; EC 2.1.1.223): MOP44_RS20670 (WP_260792295.1, 249 aa)
  adenosine(37) in tRNA1(Val) + S-adenosyl-L-methionine = N(6)-methyladenosine(37) in tRNA1(Val) + S-adenosyl-L-homocysteine + H(+)
- TrmO, tRNA (Thr-GGU) A37 N6-methylase (COG1720; EC 2.1.1.-): MOP44_RS09525 (WP_260795807.1, 149 aa)
- TrmR, tRNA 5-hydroxyU34 O-methylase TrmR/YrrM (COG4122; EC 2.1.1.-): MOP44_RS16380 (WP_260791251.1, 221 aa), MOP44_RS19060 (WP_260791837.1, 192 aa)
- Trm14, tRNA-G6 N2-methylase Trm14 (COG0116; EC 2.1.1.256): MOP44_RS26770 (WP_260793636.1, 522 aa)
  guanosine(6) in tRNA + S-adenosyl-L-methionine = N(2)-methylguanosine(6) in tRNA + S-adenosyl-L-homocysteine + H(+)
- TruA, tRNA-U38,U39,U40 pseudouridine synthase TruA (COG0101; EC 5.4.99.12): MOP44_RS23220 (WP_260792789.1, 278 aa), MOP44_RS23230 (WP_260792791.1, 48 aa)
  uridine(38/39/40) in tRNA = pseudouridine(38/39/40) in tRNA
- TruB, tRNA-U55 pseudouridine synthase TruB (COG0130; EC 5.4.99.25): MOP44_RS23280 (WP_260792801.1, 292 aa)
  uridine(55) in tRNA = pseudouridine(55) in tRNA
Not found in this genome: MiaE (COG4445), TcdA (COG1179), Bud32 (COG3642), Pcc1 (COG2892), Trm11 (COG1041), TrmB (COG0220), MnmC (COG4121), CCA1 (COG1746), Cgi121 (COG1617), Gcd14 (COG2519), Pus10 (COG1258), SEN2 (COG1676), SelU (COG2603), Tan1 (COG1818), Thg1 (COG4021), TiaS (COG1571), TmcAL (COG1323), Trl1 (COG5324), Trm5 (COG2520), Trm7 (COG0293), Dcm (COG0270), TrmK (COG2384), TrmL (COG0219), TrmY (COG1901), Trm1 (COG1867), Trm10 (COG2419), TruD (COG0585), Tyw1 (COG0731), Tyw3 (COG1590),  (COG2117)

Pathway or system: tRNA modification.
